diterpene phytoalexins precursors biosynthesis

Organism: Zea mays CML52
Source: MaizeGDB_E2P2_CML52 E2P2 pathway table (computationally predicted pathway/genome database)

Identifier: PWY-2981
Pathway class: Diterpenoid Biosynthesis; Terpenoid Phytoalexin Biosynthesis
Expected taxonomic range: Poaceae
Expected taxonomic range: Poaceae
References: PMID 15341631, 14675427, 15280039, 16215852, 11149940

Summary (from the reference record of this pathway):
General information: Phytoalexins are low-molecular weight compounds that are synthesized and accumulated in plants after exposure to microorganisms. They have been suggested to serve as plant antibiotics in the defense systems of plants [PMID 11149940]. Biosynthesis of phytoalexins is induced in infected leaves of rice plants. Four structurally distinct types of polycyclic diterpenes, oryzalexins A-F, (-)-phytocassanes A-E, momilactones A and B, and oryzalexin S, have been identified as phytoalexins in the infected rice leaves. The diterpenes ent-cassa-12,15-diene, ent-sandaracopimara-8(14),15-diene, 9β-pimara-7,15-diene and stemar-13-ene are thought to be the precursors to phytocassanes A-E, oryzalexins A-F, momilactones A&B and oryzalexin S, respectively [PMID 14675427]. About this pathway: This branched pathways starts with the cyclization of geranylgeranyl diphosphate into ent-copalyl diphosphate and syn-copalyl diphosphate. The catalytic conversion of these two compounds into the four diterpene hydrocarbons is achieved by diterpene cyclases thought to play key roles in the biosynthesis of rice diterpenoid phytoalexins.

Steps:
1. geranylgeranyl diphosphate => 9α-copalyl diphosphate (EC 5.5.1.14; RXN-8528)
   enzyme: syn-copalyl-diphosphate synthase, encoded by Zm00019ab157480, Zm00019ab157500, Zm00019ab157530, Zm00019ab401890
2. 9α-copalyl diphosphate => stemod-13(17)-ene + diphosphate (EC 4.2.3.34; RXN-9291)
   no enzyme is linked to this step in the database
3. stemod-13(17)-ene + a reduced [NADPH-hemoprotein reductase] + dioxygen => 9β-stemod-13(17)-en-19-ol + an oxidized [NADPH-hemoprotein reductase] + H2O (RXN-15438)
   no enzyme is linked to this step in the database
4. 9β-stemod-13(17)-en-19-ol + a reduced [NADPH-hemoprotein reductase] + dioxygen => 9β-stemod-13(17)-en-19-al + an oxidized [NADPH-hemoprotein reductase] + 2 H2O (RXN-15439)
   no enzyme is linked to this step in the database
5. 9β-stemod-13(17)-en-19-al + a reduced [NADPH-hemoprotein reductase] + dioxygen => 9β-stemod-13(17)-en-19-oate + an oxidized [NADPH-hemoprotein reductase] + H2O (RXN-15440)
   no enzyme is linked to this step in the database
6. stemod-13(17)-ene + 3 reduced [NADPH-hemoprotein reductase] + 3 dioxygen => 9β-stemod-13(17)-en-19-oate + 3 oxidized [NADPH-hemoprotein reductase] + 4 H2O (EC 1.14.14.111; RXN-15437)
   no enzyme is linked to this step in the database
   follows step 2
7. 9α-copalyl diphosphate => stemar-13-ene + diphosphate (EC 4.2.3.33; RXN-4882)
   no enzyme is linked to this step in the database
   follows step 1
8. 9α-copalyl diphosphate => (-)-9β-pimara-7,15-diene + diphosphate (EC 4.2.3.35; RXN-4883)
   no enzyme is linked to this step in the database
   follows step 1
9. geranylgeranyl diphosphate => (-)-ent-copalyl diphosphate (EC 5.5.1.13; 5.5.1.13-RXN)
   enzyme: ent-copalyl diphosphate synthase, encoded by Zm00019ab020910, Zm00019ab047040, Zm00019ab157350, Zm00019ab157420, Zm00019ab157450, Zm00019ab157500, Zm00019ab157540
10. (-)-ent-copalyl diphosphate => ent-sandaracopimaradiene + diphosphate (EC 4.2.3.29; RXN-4884)
   no enzyme is linked to this step in the database
11. (-)-ent-copalyl diphosphate => ent-cassa-12,15-diene + diphosphate (EC 4.2.3.28; RXN-4881)
   no enzyme is linked to this step in the database
   follows step 9
12. (-)-ent-copalyl diphosphate => ent-pimara-8(14),15-diene + diphosphate (EC 4.2.3.30; RXN-7788)
   enzyme: ent-pimara-8(14),15-diene synthase, encoded by Zm00019ab046150, Zm00019ab127620, Zm00019ab423800
   follows step 9

Genes (13): Zm00019ab157480, Zm00019ab157500, Zm00019ab157530, Zm00019ab401890, Zm00019ab020910, Zm00019ab047040, Zm00019ab157350, Zm00019ab157420, Zm00019ab157450, Zm00019ab157540, Zm00019ab046150, Zm00019ab127620, Zm00019ab423800
